Organism: Kibdelosporangium phytohabitans. Proteins placed by automatic annotation (unreviewed entries).

Sub-pathway: glycine from L-threonine
Step 1 of 2: L-threonine 3-dehydrogenase (EC 1.1.1.103). Genes: tdh (AOZ06_09540, A0A0N7F2Y6)
  L-threonine + NAD(+) = (2S)-2-amino-3-oxobutanoate + NADH + H(+) [RHEA:13161]
Step 2 of 2: glycine C-acetyltransferase (EC 2.3.1.29). Genes: kbl (AOZ06_09545, A0A0N9HYF4)
  glycine + acetyl-CoA = (2S)-2-amino-3-oxobutanoate + CoA [RHEA:20736]

Pathway: L-threonine degradation via oxydo-reductase pathway (amino-acid degradation) in Kibdelosporangium phytohabitans.
